Oxidative Phosphorylation in Thiocapsa marina 5811
Subsystem of EMBL GEMs Thiocapsa marina 5811, a genome-scale metabolic model of Thiocapsa marina 5811. It holds 22 reactions and 27 genes.
The model file names no subsystems; reactions are grouped by the subsystem or pathway that their identifiers have in BiGG, VMH, KEGG or MetaCyc, so a group may be only a fragment of its pathway.

reaction | equation | compartment | EC | gene rule | PMID
CYTBD: Cytochrome oxidase bd (ubiquinol-8: 2 protons) | 2 H+ [cytosol] + 0.5 O2 [cytosol] + Ubiquinol-8 [cytosol] → H2O [cytosol] + Ubiquinone-8 [cytosol] + 2 H+ [extracellular space] | several | - | WP_007191217.1 and WP_007191218.1 | -
CYTBDpp: Cytochrome oxidase bd (ubiquinol-8: 2 protons) (periplasm) | 2 H+ [cytosol] + 0.5 O2 [cytosol] + Ubiquinol-8 [cytosol] → H2O [cytosol] + Ubiquinone-8 [cytosol] + 2 H+ [periplasm] | several | - | WP_007191217.1 and WP_007191218.1 | -
GLCDpp: Glucose dehydrogenase (ubiquinone-8 as acceptor) (periplasm) | Ubiquinone-8 [cytosol] + D-Glucose [periplasm] + H2O [periplasm] → Ubiquinol-8 [cytosol] + D-Gluconate [periplasm] + H+ [periplasm] | several | - | WP_007195228.1 or WP_040733886.1 | -
HYD1: Hydrogenase (ubiquinone-8: 2 protons) | 2 H+ [cytosol] + H2 [cytosol] + Ubiquinone-8 [cytosol] → Ubiquinol-8 [cytosol] + 2 H+ [extracellular space] | several | - | WP_007190982.1 and WP_007190983.1 and WP_007190984.1 | -
HYD1pp: Hydrogenase (ubiquinone-8: 2 protons) (periplasm) | 2 H+ [cytosol] + H2 [cytosol] + Ubiquinone-8 [cytosol] → Ubiquinol-8 [cytosol] + 2 H+ [periplasm] | several | - | WP_007190982.1 and WP_007190983.1 and WP_007190984.1 | -
L_LACD2: L-Lactate dehydrogenase (ubiquinone) | L-Lactate + Ubiquinone-8 → Pyruvate + Ubiquinol-8 | cytosol | 1.1.2.3 | WP_007192185.1 and WP_007192186.1 and WP_007192194.1 | -
NADPHQR2: NADPH Quinone Reductase (Ubiquinone-8) | H+ + NADPH + Ubiquinone-8 → NADP+ + Ubiquinol-8 | cytosol | - | WP_007194960.1 | -
NADTRHD: NAD transhydrogenase | NAD+ + NADPH → NADH + NADP+ | cytosol | 1.6.1.3 | WP_007192086.1 or (WP_007194941.1 and WP_007194943.1) or (WP_007194942.1 and WP_007194943.1) | -
NTRIR2x: Nitrite Reductase (NADH) | 5 H+ + 3 NADH + Nitrite → 2 H2O + 3 NAD+ + Ammonium | cytosol | 1.7.1.4 | WP_007195289.1 and WP_007195290.1 | -
QRr | H+ + NADPH + Ubiquinone → NADP+ + Ubiquinol | cytosol | - | WP_007194960.1 | -
SUCDi: Succinate dehydrogenase (irreversible) | Ubiquinone-8 + Succinate → Fumarate + Ubiquinol-8 | cytosol | - | WP_007191050.1 and WP_007191051.1 and WP_007191052.1 and WP_007191053.1 | -
THD2: NAD(P) transhydrogenase | NADH [cytosol] + NADP+ [cytosol] + 2 H+ [extracellular space] → 2 H+ [cytosol] + NAD+ [cytosol] + NADPH [cytosol] | several | 1.6.1.1 | WP_007194942.1 and WP_007194943.1 | -
THD2pp: NAD(P) transhydrogenase (periplasm) | NADH [cytosol] + NADP+ [cytosol] + 2 H+ [periplasm] → 2 H+ [cytosol] + NAD+ [cytosol] + NADPH [cytosol] | several | 1.6.1.1 | (WP_007194941.1 and WP_007194943.1) or (WP_007194942.1 and WP_007194943.1) | -
TRDR: Thioredoxin reductase (NADPH) | H+ + NADPH + Oxidized thioredoxin → NADP+ + Reduced thioredoxin | cytosol | 1.8.1.9 | WP_007192035.1 or WP_007192742.1 or WP_007193153.1 or WP_007193307.1 or (WP_007192035.1 and WP_007193307.1) or (WP_007192251.1 and WP_007193307.1) or (WP_007193153.1 and WP_007193307.1) | -
CYTBD2pp: Cytochrome oxidase bd (menaquinol-8: 2 protons) (periplasm) | 2 H+ [cytosol] + Menaquinol 8 [cytosol] + 0.5 O2 [cytosol] → H2O [cytosol] + Menaquinone 8 [cytosol] + 2 H+ [periplasm] | several | - | WP_007191217.1 and WP_007191218.1 | -
HYD2pp: Hydrogenase (menaquinone8: 2 protons) (periplasm) | 2 H+ [cytosol] + H2 [cytosol] + Menaquinone 8 [cytosol] → Menaquinol 8 [cytosol] + 2 H+ [periplasm] | several | - | WP_007190982.1 and WP_007190983.1 and WP_007190984.1 | -
L_LACD3: L-Lactate dehydrogenase (menaquinone) | L-Lactate + Menaquinone 8 → Menaquinol 8 + Pyruvate | cytosol | 1.1.2.3 | WP_007192185.1 and WP_007192186.1 and WP_007192194.1 | -
NADH10: NADH dehydrogenase (menaquinone-8 & 0 protons) | H+ + Menaquinone 8 + NADH → Menaquinol 8 + NAD+ | cytosol | - | WP_007194774.1 | -
NADPHQR3: NADPH Quinone Reductase (Menaquinone-8) | H+ + Menaquinone 8 + NADPH → Menaquinol 8 + NADP+ | cytosol | - | WP_007194774.1 | -
DMSOR2e: Dimethyl sulfoxide reductase (Demethylmenaquinol 8) | 2-Demethylmenaquinol 8 [cytosol] + Dimethyl sulfoxide [extracellular space] → 2-Demethylmenaquinone 8 [cytosol] + Dimethyl sulfide [extracellular space] + H2O [extracellular space] | several | - | - | -
HYD3: Hydrogenase (Demethylmenaquinone-8: 2 protons) | 2-Demethylmenaquinone 8 [cytosol] + 2 H+ [cytosol] + H2 [cytosol] → 2-Demethylmenaquinol 8 [cytosol] + 2 H+ [extracellular space] | several | 1.18.99.1 | WP_007190982.1 and WP_007190983.1 and WP_007190984.1 | -
HYD3pp: Hydrogenase (Demethylmenaquinone-8: 2 protons) (periplasm) | 2-Demethylmenaquinone 8 [cytosol] + 2 H+ [cytosol] + H2 [cytosol] → 2-Demethylmenaquinol 8 [cytosol] + 2 H+ [periplasm] | several | 1.18.99.1 | WP_007190982.1 and WP_007190983.1 and WP_007190984.1 | -

Genes: WP_007191217.1, WP_007191218.1, WP_007195228.1, WP_040733886.1, WP_007190982.1, WP_007190983.1, WP_007190984.1, WP_007192185.1, WP_007192186.1, WP_007192194.1, WP_007194774.1, WP_007194960.1, WP_007192086.1, WP_007194941.1, WP_007194943.1, WP_007194942.1, WP_007195289.1, WP_007195290.1, WP_007191050.1, WP_007191051.1, WP_007191052.1, WP_007191053.1, WP_007192035.1, WP_007192742.1, WP_007193153.1, WP_007193307.1, WP_007192251.1